Pathway: Sesquiterpenoid and triterpenoid biosynthesis - Nitrospirillum viridazoti
KEGG pathway nao00909
Organism: Nitrospirillum viridazoti (Prokaryotes > Bacteria > Alphaproteobacteria > Nitrospirillum)
Derived from the reference map by orthology, which does not show that the pathway is active here.
Class: Metabolism > Metabolism of terpenoids and polyketides

Sesquiterpenoids (C15 terpenoids) are a group of terpenoids consisting of three isoprene units. They are derive from farnesyl diphosphate (FPP) and can be cyclized to produce various skeletal structures. Sesquiterpenoid biosynthesis begins with the loss of diphosphate from FPP under the action of sesquiterpene synthesis enzymes, generating an allylic cation that is highly susceptible to intramolecular attacks. Cyclization of the farnesyl cation may take place onto either of the remaining double bonds with the result that 6-, 10-, or 11-membered rings may be formed. Many sesquiterpenoids have been isolated from plants, fungi, marine organisms, and Streptomyces species. This map shows a few examples of acyclic and cyclic sesquiterpenoids.

## Reactions
- Squalene <=> Diploptene (R07322, EC 5.4.99.17). Catalysed by squalene-hopene/tetraprenyl-beta-curcumene cyclase: shc (Y958_22670).
- Squalene => Diplopterol. Squalene + H2O <=> Diplopterol (R07323, EC 4.2.1.129). Catalysed by squalene-hopene/tetraprenyl-beta-curcumene cyclase: shc.
